Organism: Mucilaginibacter pineti. Proteins placed by automatic annotation (unreviewed entries).

Sub-pathway: lipid IV(A) from (3R)-3-hydroxytetradecanoyl-[acyl-carrier-protein] and UDP-N-acetyl-alpha-D-glucosamine
Step 2 of 6: UDP-3-O-acyl-N-acetylglucosamine deacetylase (EC 3.5.1.108). Genes: lpxC (SAMN05216464_104101, A0A1G7AGW7)
  a UDP-3-O-[(3R)-3-hydroxyacyl]-N-acetyl-alpha-D-glucosamine + H2O = a UDP-3-O-[(3R)-3-hydroxyacyl]-alpha-D-glucosamine + acetate [RHEA:67816]
Step 6 of 6: tetraacyldisaccharide 4'-kinase (EC 2.7.1.130). Genes: lpxK (SAMN05216464_105161, A0A1G7BTQ7)
  a lipid A disaccharide + ATP = a lipid IVA + ADP + H(+) [RHEA:67840]

Pathway: lipid IV(A) biosynthesis (glycolipid biosynthesis) in Mucilaginibacter pineti.
